AGORA2 Eubacterium desmolans ATCC 43058: CoA synthesis
Organism: Eubacterium desmolans ATCC 43058
10 reactions and 9 genes.

reaction | equation | compartment | EC | gene rule | PMID
ACPS1: acyl-carrier protein synthase | apoprotein + Coenzyme A => acyl carrier protein + proton + adenosine 3,5-bismonophosphate(4-) | cytosol | 2.7.8.7 | g.241166.CDS.609 | -
PNTK: Pantothenate Kinase | ATP + (R)-Pantothenate => D-4-Phosphopantothenate + ADP + proton | cytosol | 2.7.1.33 | g.241166.CDS.1108 or g.241166.CDS.1039 | -
PPNCL3: Phosphopantothenate-Cysteine Ligase | D-4-Phosphopantothenate + ATP + L-cysteine => N-((R)-4-Phosphopantothenoyl)-L-cysteine + AMP + proton + Diphosphate | cytosol | 6.3.2.-, 6.3.2.5 | g.241166.CDS.99 | -
PPCDC: Phosphopantothenoylcysteine Decarboxylase | N-((R)-4-Phosphopantothenoyl)-L-cysteine + proton => Carbon dioxide + Pantetheine 4-phosphate | cytosol | 4.1.1.36 | g.241166.CDS.99 and g.241166.CDS.99 | -
PTPAT: Phosphopantetheine Adenylyltransferase (Ec 2.7.7.3) | ATP + proton + Pantetheine 4-phosphate => Dephospho-CoA + Diphosphate | cytosol | - | g.241166.CDS.1821 or g.241166.CDS.1473 | -
DPCOAK: Dephospho Coenzyme A Kinase | ATP + Dephospho-CoA => ADP + Coenzyme A + proton | cytosol | 2.7.1.24 | g.241166.CDS.2421 | -
r0671: (R)-4-Phosphopantothenate:L-Cysteine Ligase Ec:6.3.2.5 | D-4-Phosphopantothenate + CTP + L-cysteine => N-((R)-4-Phosphopantothenoyl)-L-cysteine + CMP + proton + Diphosphate | cytosol | 6.3.2.5 | g.241166.CDS.99 | -
2DHPL: 2 dehydropantoate formaldehyde lyase 3 methyl 2 oxobutanoate forming | 2-Dehydropantoate <=> 3-methyl-2-oxobutanoate + formaldehyde | cytosol | - | g.241166.CDS.1128 | -
MOHMT: 3-methyl-2-oxobutanoate hydroxymethyltransferase | 3-methyl-2-oxobutanoate + Water + 5,10-Methylenetetrahydrofolate => 2-Dehydropantoate + 5,6,7,8-Tetrahydrofolate | cytosol | 2.1.2.11 | g.241166.CDS.1128 | -
DPRr: 2 dehydropantoate 2 reductase | 2-Dehydropantoate + proton + Nicotinamide adenine dinucleotide phosphate - reduced <=> Nicotinamide adenine dinucleotide phosphate + (R)-Pantoate | cytosol | 1.1.1.169 | g.241166.CDS.1017 | -